Organism: Lolium perenne
Source: MapMan bin assignment (PLAZA 5.0)

Movement (4):
V3.Lp_chr4_0G26800, V3.Lp_chr7_0.1G2644, V3.Lp_chr6_0G15384, V3.Lp_chr6_0G12548

Tobamovirus multiplication (6):
V3.Lp_chr1_0G6720, V3.Lp_chr3_0G25378, V3.Lp_chr1_0G10332, V3.Lp_chr4_0G16980, V3.Lp_chr6_0G13614, V3.Lp_chr2_0G13566

Infection (5):
V3.Lp_chr1_0G1894, V3.Lp_chr2_0G12232, V3.Lp_chr2_0G16464, V3.Lp_chr2_0G480, V3.Lp_chr6_0G19062

MapMan bin: External stimuli response > virus
Identifier: 26.11
Parent bin: External stimuli response
Child terms with annotated genes: External stimuli response > virus > virus movement (4); External stimuli response > virus > tobamovirus multiplication (6); External stimuli response > virus > virus infection (5)
